IMP biosynthesis via de novo pathway in Hymenobacter psychrotolerans DSM 18569

Class: Purine metabolism. Proteins placed by automatic annotation (unreviewed entries).

Sub-pathway: IMP from 5-formamido-1-(5-phospho-D-ribosyl)imidazole-4-carboxamide
Step 1 of 1: IMP cyclohydrolase (EC 3.5.4.10); phosphoribosylaminoimidazolecarboxamide formyltransferase (EC 2.1.2.3). Genes: purH (SAMN02746009_02335, A0A1M6YPV0)
  IMP + H2O = 5-formamido-1-(5-phospho-D-ribosyl)imidazole-4-carboxamide [RHEA:18445]
  (6R)-10-formyltetrahydrofolate + 5-amino-1-(5-phospho-beta-D-ribosyl)imidazole-4-carboxamide = 5-formamido-1-(5-phospho-D-ribosyl)imidazole-4-carboxamide + (6S)-5,6,7,8-tetrahydrofolate [RHEA:22192]

Sub-pathway: N(1)-(5-phospho-D-ribosyl)glycinamide from 5-phospho-alpha-D-ribose 1-diphosphate
Step 1 of 2: amidophosphoribosyltransferase (EC 2.4.2.14). Genes: purF (SAMN02746009_03051, A0A1M7BZU3)
  5-phospho-beta-D-ribosylamine + L-glutamate + diphosphate = 5-phospho-alpha-D-ribose 1-diphosphate + L-glutamine + H2O [RHEA:14905]

Sub-pathway: N(2)-formyl-N(1)-(5-phospho-D-ribosyl)glycinamide from N(1)-(5-phospho-D-ribosyl)glycinamide (10-formyl THF route)
Step 1 of 1: phosphoribosylglycinamide formyltransferase 1 (EC 2.1.2.2). Genes: purN (SAMN02746009_03052, A0A1M7BYW6)
  N(1)-(5-phospho-beta-D-ribosyl)glycinamide + (6R)-10-formyltetrahydrofolate = N(2)-formyl-N(1)-(5-phospho-beta-D-ribosyl)glycinamide + (6S)-5,6,7,8-tetrahydrofolate + H(+) [RHEA:15053]

Sub-pathway: 5-amino-1-(5-phospho-D-ribosyl)imidazole from N(2)-formyl-N(1)-(5-phospho-D-ribosyl)glycinamide
Step 1 of 2: phosphoribosylformylglycinamidine synthase (EC 6.3.5.3). Genes: purL (SAMN02746009_03057, A0A1M7C0M0)
  N(2)-formyl-N(1)-(5-phospho-beta-D-ribosyl)glycinamide + L-glutamine + ATP + H2O = 2-formamido-N(1)-(5-O-phospho-beta-D-ribosyl)acetamidine + L-glutamate + ADP + phosphate + H(+) [RHEA:17129]
Step 2 of 2: phosphoribosylformylglycinamidine cyclo-ligase (EC 6.3.3.1). Genes: SAMN02746009_03049 (A0A1M7BYA2)
  2-formamido-N(1)-(5-O-phospho-beta-D-ribosyl)acetamidine + ATP = 5-amino-1-(5-phospho-beta-D-ribosyl)imidazole + ADP + phosphate + H(+) [RHEA:23032]

Sub-pathway: 5-amino-1-(5-phospho-D-ribosyl)imidazole-4-carboxylate from 5-amino-1-(5-phospho-D-ribosyl)imidazole (N5-CAIR route)
Step 2 of 2: 5-(carboxyamino)imidazole ribonucleotide mutase (EC 5.4.99.18). Genes: purE (SAMN02746009_02846, A0A1M7B3F9)
  5-carboxyamino-1-(5-phospho-D-ribosyl)imidazole + H(+) = 5-amino-1-(5-phospho-D-ribosyl)imidazole-4-carboxylate [RHEA:13193]

Sub-pathway: 5-amino-1-(5-phospho-D-ribosyl)imidazole-4-carboxamide from 5-amino-1-(5-phospho-D-ribosyl)imidazole-4-carboxylate
Step 1 of 2: phosphoribosylaminoimidazolesuccinocarboxamide synthase (EC 6.3.2.6). Genes: purC (SAMN02746009_03055, A0A1M7BZB5)
  5-amino-1-(5-phospho-D-ribosyl)imidazole-4-carboxylate + L-aspartate + ATP = (2S)-2-[5-amino-1-(5-phospho-beta-D-ribosyl)imidazole-4-carboxamido]succinate + ADP + phosphate + 2 H(+) [RHEA:22628]
Step 2 of 2: adenylosuccinate lyase (EC 4.3.2.2). Genes: SAMN02746009_02086 (A0A1M6XTU8)
  (2S)-2-[5-amino-1-(5-phospho-beta-D-ribosyl)imidazole-4-carboxamido]succinate = 5-amino-1-(5-phospho-beta-D-ribosyl)imidazole-4-carboxamide + fumarate [RHEA:23920]
  N(6)-(1,2-dicarboxyethyl)-AMP = fumarate + AMP [RHEA:16853]

Not placed at a step:
Other members. Genes: SAMN02746009_03053 (A0A1M7BZ16)
